Na+-translocating Fd:NADH oxidoreductase in Aquella oligotrophica DSM 100970

Genome GCF_002892535.1 (Betaproteobacteria); 1 of 6 orthologous groups present.

- RnfB, Na+-translocating ferredoxin:NAD+ oxidoreductase RNF, RnfB subunit (COG2878; EC 7.2.1.2): CUN60_RS12310 (WP_102952328.1, 210 aa)
  2 reduced [2Fe-2S]-[ferredoxin] + Na(+)(in) + NAD(+) + H(+) = 2 oxidized [2Fe-2S]-[ferredoxin] + Na(+)(out) + NADH
Not found in this genome: RnfA (COG4657), RnfC (COG4656), RnfD (COG4658), RnfE (COG4660), RnfG (COG4659)
